Klebsiella_quasipneumoniae_IF1SW_B2 (RamanLab/Metabolic-Modelling-of-the-ISS-Microbiome): One carbon pool by folate
Organism: Klebsiella quasipneumoniae
3 reactions.
The model file names no subsystems; reactions are grouped by the subsystem or pathway that their identifiers have in BiGG, VMH, KEGG or MetaCyc, so a group may be only a fragment of its pathway.

1. 5,6,7,8-tetrahydrofolate:NADP+ oxidoreductase (rxn12649_c0), EC 1.5.1.3
   Folate + 2 NADPH + 2 H+ => Tetrahydrofolate + 2 NADP  (cytosol)
   KEGG R00940; MetaNetX MNXR139013

2. 10-formyltetrahydrofolate:NADP+ oxidoreductase (rxn00688_c0), EC 1.5.1.6
   Tetrahydrofolate + NADPH + CO2 + H+ => H2O + 10-Formyltetrahydrofolate + NADP  (cytosol)
   Rhea 10183; KEGG R00941; MetaNetX MNXR139014

3. 5-methyltetrahydrofolate:NADP+ oxidoreductase (rxn00910_c0), EC 1.5.1.20
   NADPH + 5-10-Methylenetetrahydrofolate + H+ => NADP + 5-Methyltetrahydrofolate  (cytosol)
   Rhea 19820; KEGG R01224; MetaNetX MNXR101752, MNXR141868